Phosphatidylinositol signaling pathway in Melopsittacus undulatus

Class: Signal transduction. Proteins placed by automatic annotation (unreviewed entries).

Member. Genes: LOC101870739 (A0A8C6IXF2)
  1D-myo-inositol 3,4-bisphosphate + H2O = 1D-myo-inositol 3-phosphate + phosphate [RHEA:43388]
Member. Genes: LOC101871865 (A0A8C6INJ6)
  1D-myo-inositol 3,4-bisphosphate + H2O = 1D-myo-inositol 3-phosphate + phosphate [RHEA:43388]
  1D-myo-inositol 1,3,4-trisphosphate + H2O = 1D-myo-inositol 1,3-bisphosphate + phosphate [RHEA:43392]
